L-methionine biosynthesis via salvage pathway in Aspergillus taichungensis

Class: Amino-acid biosynthesis. Proteins placed by automatic annotation (unreviewed entries).

Sub-pathway: S-methyl-5-thio-alpha-D-ribose 1-phosphate from S-methyl-5'-thioadenosine (phosphorylase route)
Step 1 of 1: S-methyl-5'-thioadenosine phosphorylase (EC 2.4.2.28). Genes: BDW42DRAFT_177159 (A0A2J5HJV2)
  S-methyl-5'-thioadenosine + phosphate = 5-(methylsulfanyl)-alpha-D-ribose 1-phosphate + adenine [RHEA:11852]

Sub-pathway: L-methionine from S-methyl-5-thio-alpha-D-ribose 1-phosphate
Step 1 of 6: S-methyl-5-thioribose-1-phosphate isomerase (EC 5.3.1.23). Genes: MRI1 (BDW42DRAFT_50304, A0A2J5I312)
  5-(methylsulfanyl)-alpha-D-ribose 1-phosphate = 5-(methylsulfanyl)-D-ribulose 1-phosphate [RHEA:19989]
Step 2 of 6: methylthioribulose 1-phosphate dehydratase (EC 4.2.1.109). Genes: MDE1 (BDW42DRAFT_14090, A0A2J5HIV1)
  5-(methylsulfanyl)-D-ribulose 1-phosphate = 5-methylsulfanyl-2,3-dioxopentyl phosphate + H2O [RHEA:15549]
Step 5 of 6: acireductone dioxygenase (Ni(2+)-requiring) (EC 1.13.11.53); acireductone dioxygenase (Fe(2+)-requiring) (EC 1.13.11.54). Genes: ADI1 (BDW42DRAFT_164551, A0A2J5I181)
  1,2-dihydroxy-5-(methylsulfanyl)pent-1-en-3-one + O2 = 3-(methylsulfanyl)propanoate + CO + formate + 2 H(+) [RHEA:14161]
  1,2-dihydroxy-5-(methylsulfanyl)pent-1-en-3-one + O2 = 4-methylsulfanyl-2-oxobutanoate + formate + 2 H(+) [RHEA:24504]
